MapMan bin: Protein modification > peptide maturation > endomembrane system > SPC endoplasmic signal peptidase complex > SEC11 catalytic component
Species: Ostreococcus lucimarinus
Database: MapMan bin assignment (Mercator4 X4, Ensembl Plants 39)
Identifier: 18.14.1.1.1
Parent bin: Protein modification > peptide maturation > endomembrane system > SPC endoplasmic signal peptidase complex

Genes assigned to this bin (1):
- OSTLU_87247 (hypothetical protein)
